Organism: Poseidonocella sedimentorum. Proteins placed by automatic annotation (unreviewed entries).

Member: lipid IVA 3-deoxy-D-manno-octulosonic acid transferase (EC 2.4.99.12). Genes: SAMN04515673_11116 (A0A1I6EEU5), SAMN04515673_11162 (A0A1I6EFJ7)
  lipid IVA (E. coli) + CMP-3-deoxy-beta-D-manno-octulosonate = alpha-Kdo-(2->6)-lipid IVA (E. coli) + CMP + H(+) [RHEA:28066]

Pathway: LPS core biosynthesis (bacterial outer membrane biogenesis) in Poseidonocella sedimentorum.
